Protein modification > targeting peptide maturation > endomembrane system > gamma secretase complex > component NCT
Amborella trichopoda, MapMan bin assignment (PLAZA 5.0)

Identifier: 18.11.1.5.2
Parent bin: Protein modification > targeting peptide maturation > endomembrane system > gamma secretase complex

Genes assigned to this bin (1):
- ATR0118G015
